Carbohydrate-active enzymes of one genome, by CAZy family (locus or protein name [GenBank protein]).
Glycoside Hydrolases (GH) in 39 proteins; GlycosylTransferases (GT) in 23 proteins; Polysaccharide Lyases (PL) in 1 proteins; Carbohydrate Esterases (CE) in 4 proteins; Auxiliary Activitys (AA) in 2 proteins; Carbohydrate-Binding Modules (CBM) in 9 proteins

GH1 (7): ACOX9Q_11440 [XQV27852.1]; ACOX9Q_03355 (LacG) [XQV28633.1]; ACOX9Q_07270 [XQV27080.1]; ACOX9Q_00875 [XQV28207.1]; ACOX9Q_06030 [XQV29124.1]; ACOX9Q_06145 [XQV26873.1]; ACOX9Q_04685 [XQV28884.1]
GH2 (1): ACOX9Q_08920 [XQV27390.1]
GH4 (1): ACOX9Q_07265 [XQV27079.1]
GH13 (3): ACOX9Q_05290 (TreC) [XQV28993.1]; ACOX9Q_04890 [XQV28922.1]; ACOX9Q_09750 [XQV27541.1]
GH18+CBM12 (1): ACOX9Q_00675 [XQV28170.1]
GH23 (1): ACOX9Q_11330 [XQV27831.1]
GH28 (2): ACOX9Q_01830 [XQV28387.1]; ACOX9Q_01860 [XQV28391.1]
GH32 (1): ACOX9Q_04575 [XQV28867.1]
GH35 (1): ACOX9Q_01405 [XQV28307.1]
GH36 (1): ACOX9Q_08915 [XQV27389.1]
GH38 (2): ACOX9Q_01950 [XQV28406.1]; ACOX9Q_02750 [XQV28535.1]
GH43 (1): ACOX9Q_01150 [XQV28260.1]
GH53+CBM61 (1): ACOX9Q_03370 [XQV28636.1]
GH65 (1): ACOX9Q_05105 [XQV28960.1]
GH73 (4): ACOX9Q_02645 [XQV28516.1]; ACOX9Q_05250 [XQV28985.1]; ACOX9Q_10825 [XQV27734.1]; ACOX9Q_02640 [XQV28515.1]
GH73+CBM50 (1): ACOX9Q_10220 [XQV27624.1]
GH73+CBM50+CBM50+CBM50+CBM50+CBM50+CBM50 (1): ACOX9Q_02055 [XQV28427.1]
GH88 (1): ACOX9Q_01400 [XQV28306.1]
GH92 (1): ACOX9Q_01965 [XQV28409.1]
GH105 (1): ACOX9Q_04185 [XQV28792.1]
GH125 (1): ACOX9Q_01955 [XQV28407.1]
GH154 (1): ACOX9Q_01415 [XQV28309.1]
GH170 (3): ACOX9Q_10290 [XQV27638.1]; ACOX9Q_06045 [XQV29127.1]; ACOX9Q_06245 [XQV26893.1]
GT2 (7): ACOX9Q_12225 [XQV27980.1]; ACOX9Q_05805 [XQV29086.1]; ACOX9Q_09780 [XQV27546.1]; ACOX9Q_12295 [XQV27994.1]; ACOX9Q_12285 [XQV27992.1]; ACOX9Q_04395 [XQV28833.1]; ACOX9Q_12205 [XQV27976.1]
GT2+GT2 (1): ACOX9Q_12235 [XQV27982.1]
GT4 (5): ACOX9Q_07420 (fragment) [XQV27109.1]; ACOX9Q_12025 [XQV27940.1]; ACOX9Q_07415 [XQV27108.1]; ACOX9Q_07395 [XQV27104.1]; ACOX9Q_12020 [XQV27939.1]
GT8 (2): ACOX9Q_09365 [XQV27471.1]; ACOX9Q_09360 [XQV27470.1]
GT28 (1): ACOX9Q_12460 (MurG) [XQV28026.1]
GT51 (3): ACOX9Q_01935 [XQV28403.1]; ACOX9Q_07215 [XQV27070.1]; ACOX9Q_10175 [XQV27615.1]
GT119 (3): ACOX9Q_05830 [XQV29091.1]; ACOX9Q_10625 [XQV27696.1]; ACOX9Q_09510 [XQV27496.1]
GTnc (1): ACOX9Q_12290 [XQV27993.1]
PL9 (1): ACOX9Q_05710 [XQV29067.1]
CE4 (1): ACOX9Q_06850 [XQV27002.1]
CE8 (1): ACOX9Q_01850 (fragment) [XQV28390.1]
CE9 (1): ACOX9Q_10895 (NagA) [XQV27748.1]
CE12 (1): ACOX9Q_01915 [XQV28399.1]
AA10 (2): ACOX9Q_12095 [XQV27954.1]; ACOX9Q_00685 [XQV28172.1]
CBM34+GH13 (1): ACOX9Q_09605 [XQV27512.1]
CBM50 (4): ACOX9Q_10490 [XQV27674.1]; ACOX9Q_10930 [XQV27754.1]; ACOX9Q_05530 [XQV29035.1]; ACOX9Q_11230 [XQV27812.1]

Name of this entry: Enterococcus lactis BT0167.